Complex: Predicted complex APOE-MMEL1-MMP3-MMRN1 and others
Organism: Homo sapiens
Complex Portal accession: CPX-21416

Components:
APOE (Apolipoprotein E, UniProt P02649)
MMP3 (Stromelysin-1, UniProt P08254)
MMRN1 (Multimerin-1, UniProt Q13201)
MMEL1 (Membrane metallo-endopeptidase-like 1, UniProt Q495T6)
TIGD7 (Tigger transposable element-derived protein 7, UniProt Q6NT04)

hu.MAP: huMAP3_10852.1
Evidence: machine learning method evidence used in automatic assertion (ECO:0008004)